Pathway: Phenylalanine, tyrosine and tryptophan biosynthesis - Caldibacillus thermoamylovorans
KEGG pathway bthv00400
Organism: Caldibacillus thermoamylovorans (Prokaryotes > Bacteria > Bacilli > Caldibacillus)
Projected from a reference pathway through KEGG orthologs, so not all of it need apply to this organism.
Class: Metabolism > Amino acid metabolism

## Tryptophan biosynthesis, chorismate => tryptophan (module M00023, complete in this genome)
(1) Chorismate => Anthranilate. Chorismate + Ammonia <=> Anthranilate + Pyruvate + H2O (R00985, EC 4.1.3.27). Catalysed by anthranilate synthase component I: CQJ30_05100; anthranilate synthase component II: CQJ30_05105. Alternatively: Chorismate + L-Glutamine <=> Anthranilate + Pyruvate + L-Glutamate (R00986, EC 4.1.3.27). Catalysed by anthranilate synthase component I: CQJ30_05100; anthranilate synthase component II: CQJ30_05105.
(2) Anthranilate <=> N-(5-Phospho-D-ribosyl)anthranilate. N-(5-Phospho-D-ribosyl)anthranilate + Diphosphate <=> Anthranilate + 5-Phospho-alpha-D-ribose 1-diphosphate (R01073, EC 2.4.2.18). Catalysed by anthranilate phosphoribosyltransferase: trpD (CQJ30_05110).
(3) N-(5-Phospho-D-ribosyl)anthranilate <=> 1-(2-Carboxyphenylamino)-1-deoxy-D-ribulose 5-phosphate (R03509, EC 5.3.1.24). Catalysed by phosphoribosylanthranilate isomerase: CQJ30_05120.
(4) 1-(2-Carboxyphenylamino)-1-deoxy-D-ribulose 5-phosphate <=> Indoleglycerol phosphate. 1-(2-Carboxyphenylamino)-1-deoxy-D-ribulose 5-phosphate <=> Indoleglycerol phosphate + CO2 + H2O (R03508, EC 4.1.1.48). Catalysed by indole-3-glycerol phosphate synthase: CQJ30_05115.
(5) Indoleglycerol phosphate <=> L-Tryptophan. L-Serine + Indoleglycerol phosphate <=> L-Tryptophan + D-Glyceraldehyde 3-phosphate + H2O (R02722, EC 4.2.1.20). Catalysed by tryptophan synthase alpha chain: CQJ30_05130; tryptophan synthase beta chain: trpB (CQJ30_05125).

## Shikimate pathway, phosphoenolpyruvate + erythrose-4P => chorismate (module M00022, partly present)
(1) Phosphoenolpyruvate + D-Erythrose 4-phosphate => 2-Dehydro-3-deoxy-D-arabino-heptonate 7-phosphate. Phosphoenolpyruvate + D-Erythrose 4-phosphate + H2O <=> 2-Dehydro-3-deoxy-D-arabino-heptonate 7-phosphate + Orthophosphate (R01826, EC 2.5.1.54). Catalysed by 3-deoxy-7-phosphoheptulonate synthase / chorismate mutase: CQJ30_06905.
(2) 2-Dehydro-3-deoxy-D-arabino-heptonate 7-phosphate => 3-Dehydroquinate. 2-Dehydro-3-deoxy-D-arabino-heptonate 7-phosphate <=> 3-Dehydroquinate + Orthophosphate (R03083, EC 4.2.3.4). Catalysed by 3-dehydroquinate synthase: CQJ30_09925.
(3) 3-Dehydroquinate <=> 3-Dehydroshikimate. 3-Dehydroquinate <=> 3-Dehydroshikimate + H2O (R03084, EC 4.2.1.10). Catalysed by 3-dehydroquinate dehydratase I: CQJ30_09800.
(4) 3-Dehydroshikimate <=> Shikimate. Reaction R02413. No gene is listed for this step.
(5) Shikimate => Shikimate 3-phosphate. ATP + Shikimate <=> ADP + Shikimate 3-phosphate (R02412, EC 2.7.1.71). Catalysed by shikimate kinase: CQJ30_09900.
(6) Shikimate 3-phosphate <=> 5-O-(1-Carboxyvinyl)-3-phosphoshikimate. Phosphoenolpyruvate + Shikimate 3-phosphate <=> Orthophosphate + 5-O-(1-Carboxyvinyl)-3-phosphoshikimate (R03460, EC 2.5.1.19). Catalysed by 3-phosphoshikimate 1-carboxyvinyltransferase: aroA (CQJ30_09920).
(7) 5-O-(1-Carboxyvinyl)-3-phosphoshikimate => Chorismate. 5-O-(1-Carboxyvinyl)-3-phosphoshikimate <=> Chorismate + Orthophosphate (R01714, EC 4.2.3.5). Catalysed by chorismate synthase: CQJ30_09915.

## Phenylalanine biosynthesis, chorismate => phenylpyruvate => phenylalanine (module M00024, partly present)
(1) Chorismate <=> Prephenate (R01715, EC 5.4.99.5). Catalysed by chorismate mutase: CQJ30_16635; 3-deoxy-7-phosphoheptulonate synthase / chorismate mutase: CQJ30_06905; chorismate mutase / prephenate dehydratase: CQJ30_09910.
(2) Prephenate => Phenylpyruvate. Prephenate <=> Phenylpyruvate + H2O + CO2 (R01373, EC 4.2.1.51). Catalysed by chorismate mutase / prephenate dehydratase: CQJ30_09910.
(3) Phenylpyruvate <=> L-Phenylalanine. L-Phenylalanine + 2-Oxoglutarate <=> Phenylpyruvate + L-Glutamate (R00694, EC 2.6.1.1, 2.6.1.9). Catalysed by aspartate aminotransferase: CQJ30_11220; histidinol-phosphate aminotransferase: CQJ30_11780, CQJ30_05045.

## Tyrosine biosynthesis, chorismate => HPP => tyrosine (module M00025, partly present)
(1) Chorismate <=> Prephenate. Reaction R01715 (CQJ30_16635, CQJ30_06905, CQJ30_09910), as in step 1 of module M00024.
(2) Prephenate <=> 3-(4-Hydroxyphenyl)pyruvate. Prephenate + NAD+ <=> 3-(4-Hydroxyphenyl)pyruvate + CO2 + NADH + H+ (R01728, EC 1.3.1.12). Catalysed by prephenate dehydrogenase: CQJ30_06910.
(3) 3-(4-Hydroxyphenyl)pyruvate <=> L-Tyrosine. L-Tyrosine + 2-Oxoglutarate <=> 3-(4-Hydroxyphenyl)pyruvate + L-Glutamate (R00734, EC 2.6.1.1, 2.6.1.9). Catalysed by aspartate aminotransferase: CQJ30_11220; histidinol-phosphate aminotransferase: CQJ30_11780, CQJ30_05045.

## Further reactions
* L-Arogenate => L-Phenylalanine. L-Arogenate <=> L-Phenylalanine + H2O + CO2 (R00691, EC 4.2.1.51). Catalysed by chorismate mutase / prephenate dehydratase: CQJ30_09910.
* Indoleglycerol phosphate <=> Indole. Indoleglycerol phosphate <=> Indole + D-Glyceraldehyde 3-phosphate (R02340, EC 4.2.1.20). Catalysed by tryptophan synthase alpha chain: CQJ30_05130; tryptophan synthase beta chain: trpB.
* Indole => L-Tryptophan. L-Serine + Indole <=> L-Tryptophan + H2O (R00674, EC 4.2.1.20). Catalysed by tryptophan synthase alpha chain: CQJ30_05130; tryptophan synthase beta chain: trpB.

## Modules complete in this genome
* Tryptophan biosynthesis, chorismate => tryptophan (M00023)
